Lipoprotein biosynthesis (diacylglyceryl transfer) in Paraburkholderia ribeironis

Class: Protein modification. Proteins placed by automatic annotation (unreviewed entries).

Member: phosphatidylglycerol--prolipoprotein diacylglyceryl transferase (EC 2.5.1.145). Genes: lgt (BN2475_1150012, A0A1N7SN47)
  L-cysteinyl-[prolipoprotein] + a 1,2-diacyl-sn-glycero-3-phospho-(1'-sn-glycerol) = an S-1,2-diacyl-sn-glyceryl-L-cysteinyl-[prolipoprotein] + sn-glycerol 1-phosphate + H(+) [RHEA:56712]
